Protein ubiquitination in Fusarium flagelliforme

Class: Protein modification. Proteins placed by automatic annotation (unreviewed entries).

Other members. Genes: FIE12Z_12995 (A0A395M4H5), FIE12Z_11411 (A0A395MBA5), FIE12Z_11060 (A0A395MBN8), FIE12Z_8934 (A0A395MG13), FIE12Z_8626 (A0A395MGX7), FIE12Z_7664 (A0A395MJY0), FIE12Z_8169 (A0A395MK81), FIE12Z_6428 (A0A395MN43), FIE12Z_5372 (A0A395MQV1), FIE12Z_4755 (A0A395MUZ1), FIE12Z_3107 (A0A395MXJ4), FIE12Z_2551 (A0A395N0A5), FIE12Z_2189 (A0A395N0S8), FIE12Z_1952 (A0A395N1E8), FIE12Z_1586 (A0A395N2E6), FIE12Z_1005 (A0A395N407)
